Organism: Paraburkholderia ginsengisoli. Proteins placed by automatic annotation (unreviewed entries).

Other members. Genes: acpP (I6I06_00225, A0A7T4N2H7)

Pathway: KDO(2)-lipid A biosynthesis (glycolipid biosynthesis) in Paraburkholderia ginsengisoli.
